2-deoxy-D-ribose 1-phosphate degradation in Periophthalmus magnuspinnatus

Class: Carbohydrate degradation. Proteins placed by automatic annotation (unreviewed entries).

Sub-pathway: D-glyceraldehyde 3-phosphate and acetaldehyde from 2-deoxy-alpha-D-ribose 1-phosphate
Step 2 of 2: deoxyribose-phosphate aldolase (EC 4.1.2.4). Genes: ENSPMGG00000012058.1 (A0A3B4ACE1)
  2-deoxy-D-ribose 5-phosphate = D-glyceraldehyde 3-phosphate + acetaldehyde [RHEA:12821]
